Pyruvate metabolism in unclassified Clostridiales 4 (metagenomic species pangenome msp_0796)
Subsystem of Gut microbiome atlas model msp_0796, a genome-scale metabolic model of unclassified Clostridiales 4 (metagenomic species pangenome msp_0796). It holds 11 reactions.
The model file names no subsystems; reactions are grouped by the subsystem or pathway that their identifiers have in BiGG, VMH, KEGG or MetaCyc, so a group may be only a fragment of its pathway.

- PPi + AMP + Phosphoenolpyruvate => ATP + Phosphate + Pyruvate + H+ in the cytosol. ATP:pyruvate,orthophosphate phosphotransferase (EC 2.7.9.1), no gene assigned.
- CoA + Pyruvate => Acetyl-CoA + Formate in the cytosol. Acetyl-CoA:formate C-acetyltransferase (EC 2.3.1.54), no gene assigned.
- NAD + L-Malate <=> NADH + CO2 + Pyruvate in the cytosol. (S)-Malate:NADP+ oxidoreductase(oxaloacetate-decarboxylating) (EC 1.1.1.38, 1.1.1.39, 1.1.1.40, 4.1.1.3), no gene assigned.
- NADP + L-Malate <=> NADPH + CO2 + Pyruvate in the cytosol. (S)-Malate:NADP+ oxidoreductase(oxaloacetate-decarboxylating) (EC 1.1.1.38, 1.1.1.39, 1.1.1.40, 4.1.1.3), no gene assigned.
- NADH + Pyruvate + H+ => NAD + D-Lactate in the cytosol. (R)-Lactate:NAD+ oxidoreductase (EC 1.1.1.28), no gene assigned.
- Oxaloacetate + H+ => CO2 + Pyruvate in the cytosol. Oxaloacetate carboxy-lyase (EC 4.1.1.3), no gene assigned.
- CoA + Acetyl adenylate => AMP + Acetyl-CoA in the cytosol. Acetyl adenylate:CoA ligase (AMP-forming) (EC 6.2.1.1), no gene assigned.
- PPi + Acetyl adenylate => ATP + Acetate + H+ in the cytosol. Acetate:CoA ligase (AMP-forming) (EC 6.2.1.1), no gene assigned.
- H2O + (R)-S-Lactoylglutathione => GSH + H+ + D-Lactate in the cytosol. S-(2-Hydroxyacyl)glutathione hydrolase (EC 3.1.2.6), no gene assigned.
- Phosphoenolpyruvate + NDP => Pyruvate + NTP in the cytosol. NTP:pyruvate O2-phosphotransferase (EC 2.7.1.40), no gene assigned.
- (R)-S-Lactoylglutathione => GSH + 2-Oxopropanal in the cytosol. (R)-S-Lactoylglutathione methylglyoxal-lyase (isomerizing) (EC 4.4.1.5), no gene assigned.